Riboflavin biosynthesis in Algoriphagus iocasae

Class: Cofactor biosynthesis. Proteins placed by automatic annotation (unreviewed entries).

Sub-pathway: 2-hydroxy-3-oxobutyl phosphate from D-ribulose 5-phosphate
Step 1 of 1: 3,4-dihydroxy-2-butanone-4-phosphate synthase (EC 4.1.99.12); GTP cyclohydrolase II (EC 3.5.4.25). Genes: ribBA (FHS59_001063, A0A841MS56)
  D-ribulose 5-phosphate = (2S)-2-hydroxy-3-oxobutyl phosphate + formate + H(+) [RHEA:18457]
  GTP + 4 H2O = 2,5-diamino-6-hydroxy-4-(5-phosphoribosylamino)-pyrimidine + formate + 2 phosphate + 3 H(+) [RHEA:23704]

Sub-pathway: 5-amino-6-(D-ribitylamino)uracil from GTP
Step 2 of 4: diaminohydroxyphosphoribosylaminopyrimidine deaminase (EC 3.5.4.26); 5-amino-6-(5-phosphoribosylamino)uracil reductase (EC 1.1.1.193). Genes: FHS59_002106 (A0A841MV64)
  2,5-diamino-6-hydroxy-4-(5-phosphoribosylamino)-pyrimidine + H2O + H(+) = 5-amino-6-(5-phospho-D-ribosylamino)uracil + NH4(+) [RHEA:21868]
  5-amino-6-(5-phospho-D-ribitylamino)uracil + NADP(+) = 5-amino-6-(5-phospho-D-ribosylamino)uracil + NADPH + H(+) [RHEA:17845]

Sub-pathway: riboflavin from 2-hydroxy-3-oxobutyl phosphate and 5-amino-6-(D-ribitylamino)uracil
Step 1 of 2: 6,7-dimethyl-8-ribityllumazine synthase (EC 2.5.1.78). Genes: ribH (FHS59_002420, A0A841MF79)
  (2S)-2-hydroxy-3-oxobutyl phosphate + 5-amino-6-(D-ribitylamino)uracil = 6,7-dimethyl-8-(1-D-ribityl)lumazine + phosphate + 2 H2O + H(+) [RHEA:26152]
